One subsystem of EMBL GEMs Halothermothrix orenii H 168 H 168 DSM 9562, a genome-scale metabolic model of Halothermothrix orenii H 168 H 168 DSM 9562: 3 reactions and 3 genes.
The model file names no subsystems; reactions are grouped by the subsystem or pathway that their identifiers have in BiGG, VMH, KEGG or MetaCyc, so a group may be only a fragment of its pathway.

1. HSDx, EC 1.1.1.3
   L-Homoserine + NAD+ <=> L-Aspartate 4-semialdehyde + H+ + NADH  (cytosol)
   Genes: WP_012635747.1

2. L-allo-Threonine Aldolase, EC 4.1.2.5
   L-Allo-threonine => Acetaldehyde + Glycine  (cytosol)
   Genes: WP_015923710.1

3. Threonine aldolase, EC 4.1.2.5
   L-Threonine => Acetaldehyde + Glycine  (cytosol)
   Genes: WP_012636545.1 or WP_015923710.1

Genes: WP_012635747.1, WP_015923710.1, WP_012636545.1

Subsystem: Glycine, serine, alanine, and threonine metabolism